Isopentenyl diphosphate biosynthesis via DXP pathway in Jeotgalibaca dankookensis

Class: Isoprenoid biosynthesis. Proteins placed by automatic annotation (unreviewed entries).

Sub-pathway: isopentenyl diphosphate from 1-deoxy-D-xylulose 5-phosphate
Step 3 of 6: 4-(cytidine 5'-diphospho)-2-C-methyl-D-erythritol kinase (EC 2.7.1.148). Genes: ispE (BW727_101495, A0A1S6IQN6)
  4-CDP-2-C-methyl-D-erythritol + ATP = 4-CDP-2-C-methyl-D-erythritol 2-phosphate + ADP + H(+) [RHEA:18437]
